A KEGG organism pathway
Organism: Bordetella trematum (Prokaryotes > Bacteria > Betaproteobacteria > Bordetella)
Derived from the reference map by orthology, which does not show that the pathway is active here.
Only part of this genome's gene assignments is listed here.

[Reactions]
  3-Oxo-OPC8-CoA => OPC6-CoA. OPC6-CoA + Acetyl-CoA <=> CoA + 3-Oxo-OPC8-CoA (R07891, EC 2.3.1.16). Catalysed by acetyl-CoA acyltransferase: pcaF_2 (SAMEA390648700041), fadA2 (SAMEA390648701312).
  3-Oxo-OPC6-CoA => OPC4-CoA. OPC4-CoA + Acetyl-CoA <=> CoA + 3-Oxo-OPC6-CoA (R07895, EC 2.3.1.16). Catalysed by acetyl-CoA acyltransferase: pcaF_2, fadA2.
  3-Oxo-OPC4-CoA => (+)-7-Isojasmonic acid CoA. (+)-7-Isojasmonic acid CoA + Acetyl-CoA <=> CoA + 3-Oxo-OPC4-CoA (R07899, EC 2.3.1.16). Catalysed by acetyl-CoA acyltransferase: pcaF_2, fadA2.

This pathway is alpha-Linolenic acid metabolism - Bordetella trematum.
KEGG pathway btrm00592
Class: Metabolism > Lipid metabolism
